Methane metabolism in Lelliottia amnigena
Subsystem of Lelliottia_amnigena_S22_bc22__testmultiplegenomes_RAST_fbamodel_SEED_model (TheMEMOLab/SalmonMicrobialGenomeAtlas_SMGA), a genome-scale metabolic model of Lelliottia amnigena. It holds 7 reactions and 14 genes.
The model file names no subsystems; reactions are grouped by the subsystem or pathway that their identifiers have in BiGG, VMH, KEGG or MetaCyc, so a group may be only a fragment of its pathway.

1. Hydrogen Coenzyme F420 oxidoreductase, EC 1.12.98.1
   Coenzyme F420 + H2 ⇌ Reduced coenzyme F420  (cytosol_0)
   Genes: Lelliottia_amnigena_S22_bc22__testmultiplegenomes.RAST.CDS.3707 or Lelliottia_amnigena_S22_bc22__testmultiplegenomes.RAST.CDS.346 or Lelliottia_amnigena_S22_bc22__testmultiplegenomes.RAST.CDS.3705 or Lelliottia_amnigena_S22_bc22__testmultiplegenomes.RAST.CDS.3706

2. ATP:D-fructose-6-phosphate 1-phosphotransferase, EC 2.7.1.11
   ATP + D-fructose-6-phosphate → ADP + H+ + D-fructose-1,6-bisphosphate  (cytosol_0)
   Genes: Lelliottia_amnigena_S22_bc22__testmultiplegenomes.RAST.CDS.495 or Lelliottia_amnigena_S22_bc22__testmultiplegenomes.RAST.CDS.2479

3. D-Fructose-1,6-bisphosphate 1-phosphohydrolase, EC 3.1.3.11
   H2O + D-fructose-1,6-bisphosphate → Phosphate + D-fructose-6-phosphate  (cytosol_0)
   Genes: Lelliottia_amnigena_S22_bc22__testmultiplegenomes.RAST.CDS.1873 or (Lelliottia_amnigena_S22_bc22__testmultiplegenomes.RAST.CDS.2489 or Lelliottia_amnigena_S22_bc22__testmultiplegenomes.RAST.CDS.2488)

4. D fructose 1 6 bisphosphate D glyceraldehyde 3 phosphate lyase glycerone phosphate forming, EC 4.1.2.13
   D-fructose-1,6-bisphosphate ⇌ Glycerone-phosphate + Glyceraldehyde3-phosphate  (cytosol_0)
   Genes: Lelliottia_amnigena_S22_bc22__testmultiplegenomes.RAST.CDS.3282 or (Lelliottia_amnigena_S22_bc22__testmultiplegenomes.RAST.CDS.4030 or Lelliottia_amnigena_S22_bc22__testmultiplegenomes.RAST.CDS.4031)

5. S-(hydroxymethyl)glutathione dehydrogenase, EC 1.-.-.-, 1.1.1.284
   NAD + S-(Hydroxymethyl)glutathione ⇌ NADH + H+ + S-Formylglutathione  (cytosol_0)
   Genes: Lelliottia_amnigena_S22_bc22__testmultiplegenomes.RAST.CDS.94

6. S-Formylglutathione hydrolase, EC 3.1.2.12
   H2O + S-Formylglutathione ⇌ GSH + Formate + H+  (cytosol_0)
   Genes: Lelliottia_amnigena_S22_bc22__testmultiplegenomes.RAST.CDS.3973

7. S-(hydroxymethyl)glutathione synthase, EC 4.4.1.22
   GSH + Formaldehyde ⇌ S-(Hydroxymethyl)glutathione  (cytosol_0)
   Genes: unknown gene

Genes: Lelliottia_amnigena_S22_bc22__testmultiplegenomes.RAST.CDS.495, Lelliottia_amnigena_S22_bc22__testmultiplegenomes.RAST.CDS.2479, Lelliottia_amnigena_S22_bc22__testmultiplegenomes.RAST.CDS.1873, Lelliottia_amnigena_S22_bc22__testmultiplegenomes.RAST.CDS.2489, Lelliottia_amnigena_S22_bc22__testmultiplegenomes.RAST.CDS.2488, Lelliottia_amnigena_S22_bc22__testmultiplegenomes.RAST.CDS.3282, Lelliottia_amnigena_S22_bc22__testmultiplegenomes.RAST.CDS.4030, Lelliottia_amnigena_S22_bc22__testmultiplegenomes.RAST.CDS.4031, Lelliottia_amnigena_S22_bc22__testmultiplegenomes.RAST.CDS.3707, Lelliottia_amnigena_S22_bc22__testmultiplegenomes.RAST.CDS.346, Lelliottia_amnigena_S22_bc22__testmultiplegenomes.RAST.CDS.3705, Lelliottia_amnigena_S22_bc22__testmultiplegenomes.RAST.CDS.3706, Lelliottia_amnigena_S22_bc22__testmultiplegenomes.RAST.CDS.94, Lelliottia_amnigena_S22_bc22__testmultiplegenomes.RAST.CDS.3973